Organism: Helianthus annuus
Source: MapMan bin assignment (PLAZA 5.0)

Genes assigned to this bin (1):
- HanXRQChr17g0540371

MapMan bin: Lipid metabolism > phytosterol biosynthesis > plant sterol pathway > obtusifoliol 14-alpha demethylase
Identifier: 5.5.1.2
Parent bin: Lipid metabolism > phytosterol biosynthesis > plant sterol pathway
